Protein homeostasis > ubiquitin-proteasome system > 26S proteasome > 19S regulatory particle > non-ATPase components > regulatory component RPN9
Phyllostachys edulis, MapMan bin assignment (PLAZA 5.0)

Identifier: 19.2.5.2.2.8
Parent bin: Protein homeostasis > ubiquitin-proteasome system > 26S proteasome > 19S regulatory particle > non-ATPase components

Genes assigned to this bin (3):
- PH02Gene33917
- PH02Gene03953
- PH02Gene27219
